pentose phosphate pathway (non-oxidative branch) in Candidatus Ureaplasma intestinipullorum
Subsystem of SRR22360838_bin.6 (ParkinsonLab/Chicken_microbiome), a genome-scale metabolic model of Candidatus Ureaplasma intestinipullorum. It holds 9 reactions and 1 gene.
The model file names no subsystems; reactions are grouped by the subsystem or pathway that their identifiers have in BiGG, VMH, KEGG or MetaCyc, so a group may be only a fragment of its pathway.

1. D-Fructose 6-phosphate:D-glyceraldehyde-3-phosphate glycolaldehyde transferase (rxn00785_c0), EC 2.2.1.1
   Glyceraldehyde3-phosphate + D-fructose-6-phosphate <=> D-Xylulose5-phosphate + D-Erythrose4-phosphate  (cytosol)
   Genes: k141_5174_62070_60169

2. Sedoheptulose-7-phosphate:D-glyceraldehyde-3-phosphate glycolaldehyde transferase (rxn01200_c0), EC 2.2.1.1
   Glyceraldehyde3-phosphate + Sedoheptulose7-phosphate <=> ribose-5-phosphate + D-Xylulose5-phosphate  (cytosol)
   Genes: k141_5174_62070_60169

3. sedoheptulose-7-phosphate:D-glyceraldehyde-3-phosphate glycolaldehydetransferase (rxn04443_c0), EC 2.2.1.1
   ribose-5-phosphate + Aminofructose 6-phosphate <=> Sedoheptulose7-phosphate + Iminoerythrose 4-phosphate  (cytosol)
   Genes: k141_5174_62070_60169

4. D-Sedoheptulose-7-phosphate:thiamin diphosphate glycolaldehydetransferase (rxn04678_c0), EC 2.2.1.1
   Sedoheptulose7-phosphate + TPP <=> ribose-5-phosphate + 2-(1,2-Dihydroxyethyl)-TPP  (cytosol)
   Genes: k141_5174_62070_60169

5. D-xylulose-5-phosphate:thiamin diphosphate glycolaldehydetransferase (rxn04676_c0), EC 2.2.1.1
   D-Xylulose5-phosphate + TPP <=> Glyceraldehyde3-phosphate + 2-(1,2-Dihydroxyethyl)-TPP  (cytosol)
   Genes: k141_5174_62070_60169

6. Sedoheptulose-7-phosphate:D-glyceraldehyde-3-phosphate glycolaldehyde transferase (rxn15228_c0), EC 2.2.1.1
   Glyceraldehyde3-phosphate + Sedoheptulose7-phosphate <=> D-Xylulose5-phosphate + alpha-D-Ribose 5-phosphate  (cytosol)
   Genes: k141_5174_62070_60169

7. beta-D-Fructose 6-phosphate:D-glyceraldehyde-3-phosphate glycolaldehyde transferase (rxn15271_c0), EC 2.2.1.1
   Glyceraldehyde3-phosphate + 6-O-phosphonato-beta-D-fructofuranose <=> D-Xylulose5-phosphate + D-Erythrose4-phosphate  (cytosol)
   Genes: k141_5174_62070_60169

8. sedoheptulose-7-phosphate:D-glyceraldehyde-3-phosphate glycolaldehydetransferase (rxn15630_c0), EC 2.2.1.1
   Aminofructose 6-phosphate + alpha-D-Ribose 5-phosphate <=> Sedoheptulose7-phosphate + Iminoerythrose 4-phosphate  (cytosol)
   Genes: k141_5174_62070_60169

9. D-Sedoheptulose-7-phosphate:thiamin diphosphate glycolaldehydetransferase (rxn15640_c0), EC 2.2.1.1
   Sedoheptulose7-phosphate + TPP <=> 2-(1,2-Dihydroxyethyl)-TPP + alpha-D-Ribose 5-phosphate  (cytosol)
   Genes: k141_5174_62070_60169